Regulon: Spipo1G0034100 targets
Species: Spirodela polyrhiza
Database: PlantRegMap
Method: promoter scan with the factor's binding motif, no further support

Genes with the motif in their promoter (206):
Spipo5G0024200, Spipo2G0076600, Spipo6G0053700, Spipo13G0041800, Spipo3G0088700, Spipo28G0021800, Spipo6G0050500, Spipo13G0055000, Spipo27G0015900, Spipo12G0048400, Spipo2G0072700, Spipo8G0065400, Spipo5G0053400, Spipo13G0047500, Spipo9G0014800, Spipo24G0005900, Spipo1G0091900, Spipo11G0016800, Spipo23G0035700, Spipo4G0021400, Spipo20G0021900, Spipo23G0014600, Spipo21G0035100, Spipo3G0043000, Spipo2G0106000,
Spipo5G0058900, Spipo1G0096800, Spipo15G0026600, Spipo30G0011200, Spipo23G0028400, Spipo19G0012400, Spipo4G0108000, Spipo2G0054900, Spipo2G0057100, Spipo32G0010200, Spipo24G0030000, Spipo11G0017600, Spipo4G0025200, Spipo6G0076400, Spipo10G0016700, Spipo9G0036500, Spipo9G0036300, Spipo7G0029900, Spipo4G0114300, Spipo13G0012200, Spipo19G0012500, Spipo16G0004200, Spipo31G0002900, Spipo28G0018400, Spipo11G0016000,
Spipo4G0017500, Spipo20G0018300, Spipo6G0019800, Spipo5G0061300, Spipo26G0017400, Spipo22G0029700, Spipo6G0027800, Spipo14G0031700, Spipo5G0067700, Spipo2G0121000, Spipo1G0030900, Spipo4G0059600, Spipo21G0041100, Spipo22G0005300, Spipo9G0051100, Spipo6G0031600, Spipo2G0086700, Spipo16G0056900, Spipo20G0019700, Spipo5G0008200, Spipo7G0034700, Spipo5G0040600, Spipo0G0118200, Spipo6G0030200, Spipo22G0039000,
Spipo0G0084900, Spipo12G0005300, Spipo0G0190800, Spipo0G0164500, Spipo20G0006100, Spipo0G0113300, Spipo23G0008200, Spipo6G0006400, Spipo5G0024400, Spipo5G0018700, Spipo1G0110600, Spipo12G0035900, Spipo31G0012300, Spipo2G0039200, Spipo25G0006700, Spipo11G0037500, Spipo2G0124000, Spipo3G0063300, Spipo28G0011900, Spipo22G0036100, Spipo20G0011500, Spipo21G0025800, Spipo4G0027800, Spipo13G0042300, Spipo24G0025600,
Spipo26G0017700, Spipo15G0044700, Spipo0G0025600, Spipo9G0025600, Spipo8G0039100, Spipo29G0015200, Spipo4G0058800, Spipo14G0020000, Spipo30G0004500, Spipo8G0007200, Spipo4G0027300, Spipo18G0021800, Spipo10G0033400, Spipo2G0048700, Spipo21G0013800, Spipo11G0007500, Spipo2G0012100, Spipo2G0075400, Spipo17G0048700, Spipo7G0010700, Spipo28G0026200, Spipo0G0071100, Spipo8G0028500, Spipo5G0062500, Spipo18G0026700,
Spipo8G0027200, Spipo11G0037400, Spipo3G0095600, Spipo28G0000200, Spipo5G0029200, Spipo25G0011400, Spipo1G0109600, Spipo24G0013400, Spipo0G0103000, Spipo4G0063400, Spipo0G0185000, Spipo11G0017200, Spipo0G0109700, Spipo13G0033400, Spipo4G0040600, Spipo1G0007300, Spipo24G0025500, Spipo1G0014300, Spipo0G0072400, Spipo13G0051200, Spipo27G0020600, Spipo8G0032600, Spipo17G0023400, Spipo7G0037600, Spipo22G0028000,
Spipo19G0022500, Spipo16G0035600, Spipo30G0003200, Spipo5G0008000, Spipo27G0006300, Spipo20G0005800, Spipo21G0003600, Spipo4G0077200, Spipo25G0001800, Spipo17G0013700, Spipo8G0002400, Spipo0G0164400, Spipo2G0045900, Spipo0G0177300, Spipo28G0007100, Spipo0G0090000, Spipo2G0094900, Spipo0G0188500, Spipo11G0054700, Spipo5G0051400, Spipo4G0109300, Spipo6G0051600, Spipo7G0062900, Spipo2G0089900, Spipo4G0041600,
Spipo15G0011000, Spipo1G0074800, Spipo23G0015300, Spipo3G0030400, Spipo2G0034900, Spipo6G0030400, Spipo19G0002800, Spipo16G0054800, Spipo26G0010500, Spipo4G0104400, Spipo23G0037000, Spipo4G0042900, Spipo15G0008900, Spipo6G0071400, Spipo11G0052100, Spipo17G0011900, Spipo15G0029700, Spipo9G0033700, Spipo8G0052100, Spipo8G0037300, Spipo6G0058400, Spipo0G0063400, Spipo8G0018500, Spipo5G0046400, Spipo1G0088900,
Spipo3G0011500, Spipo0G0006200, Spipo4G0072600, Spipo20G0020400, Spipo26G0005800, Spipo27G0007400
